Arginine and proline metabolism in Cutibacterium acnes HL037PA2
Subsystem of AGORA2 Cutibacterium acnes HL037PA2, a genome-scale metabolic model of Cutibacterium acnes HL037PA2, version 2.01. It holds 15 reactions and 16 genes.

- 5-Deoxyadenosine + H2O => 5-deoxyribose + Adenine in the cytosol. 5-deoxyadenosine nuclosidase, no gene assigned.
- N-acetyl-L-glutamate(2-) + ATP => N-acetyl-L-gamma-glutamyl phosphate(3-) + ADP in the cytosol. acetylglutamate kinase (EC 2.7.2.8), encoded by 765123.3.88_19.peg.
- N(2)-acetyl-L-ornithine + 2-Oxoglutarate <=> 2-acetamido-5-oxopentanoate + L-glutamate in the cytosol. acetylornithine transaminase (EC 2.6.1.11), encoded by 765123.3.87_7.peg.
- ATP + L-glutamate => ADP + L-Glutamate 5-phosphate in the cytosol. glutamate 5-kinase (EC 2.7.2.11), encoded by 765123.3.659.peg.
- L-Glutamate 5-phosphate + H+ + NADPH <=> L-Glutamate 5-semialdehyde + NADP+ + phosphate in the cytosol. Glutamate-5-semialdehyde dehydrogenase, reversible (EC 1.2.1.41), encoded by 765123.3.658.peg.
- Allophanate + H2O + 3 H+ => 2 CO2 + 2 Ammonium in the cytosol. allophanate hydrolase (EC 3.5.1.54), encoded by HMPREF9621_RS10450 and HMPREF9621_RS10455.
- L-arginine + H2O => L-citrulline + Ammonium in the cytosol. Arginine deiminase (EC 3.5.3.6), encoded by HMPREF9621_RS04305.
- ATP + CO2 + Ammonium <=> ADP + Carbamoyl phosphate + 2 H+ in the cytosol. Carbamate kinase (EC 2.7.2.2), encoded by HMPREF9621_RS04295.
- 2-Oxoglutarate + erythro-4-hydroxy-L-glutamate(1-) => 4-hydroxy-2-oxoglutarate(2-) + L-glutamate in the cytosol. L-Erythro-4-Hydroxyglutamate:2-Oxoglutarate Aminotransferase (EC 2.6.1.1), encoded by HMPREF9621_RS11205.
- 4-hydroxy-2-oxoglutarate(2-) <=> glyoxylate + Pyruvate in the cytosol. 2-dehydro-3-deoxy-phosphogluconate aldolase (EC 4.1.2.14), encoded by (HMPREF9621_RS05350 or HMPREF9621_RS10025 or HMPREF9621_RS06480) and (HMPREF9621_RS06480 or HMPREF9621_RS05350 or HMPREF9621_RS10025).
- 5-Methylthioadenosine + H2O => 5-Methylthio-D-ribose + Adenine in the cytosol. methylthioadenosine nucleosidase (EC 3.2.2.16), encoded by HMPREF9621_RS01765 and HMPREF9621_RS01765.
- NADP+ + L-proline <=> 1-Pyrroline-5-carboxylate + 2 H+ + NADPH in the cytosol. L-ProlineNADP+ 5-oxidoreductase (EC 1.5.1.2), encoded by HMPREF9621_RS10275.
- NAD+ + L-proline => 1-Pyrroline-5-carboxylate + 2 H+ + NADH in the cytosol. L-ProlineNAD+ 5-Oxidoreductase (EC 1.5.1.2, 1.5.99.8), encoded by HMPREF9621_RS10275.
- FAD + L-proline => 1-Pyrroline-5-carboxylate + FADH2 + H+ in the cytosol. Proline Dehydrogenase (EC 1.5.-.-, 1.5.99.8), encoded by HMPREF9621_RS04150 or HMPREF9621_RS10290.
- trans-4-hydroxy-L-proline + FAD <=> L-1-Pyrroline-3-hydroxy-5-carboxylate + FADH2 + H+ in the cytosol. Proline dehydrogenase (trans-4-Hydroxy-L-proline) (EC 1.5.99.8), encoded by HMPREF9621_RS04150 or HMPREF9621_RS10290.